Organism: Streptomyces morookaense. Proteins placed by automatic annotation (unreviewed entries).

Member: trehalose-phosphatase (EC 3.1.3.12). Genes: otsB (HG542_06300, A0A7Y7B1E3)
  alpha,alpha-trehalose 6-phosphate + H2O = alpha,alpha-trehalose + phosphate [RHEA:23420]
Other members. Genes: treZ (HG542_01370, A0A7Y7E5G0)

Pathway: trehalose biosynthesis (glycan biosynthesis) in Streptomyces morookaense.
